# Protein degradation > peptidase families > serine-type peptidase activities > subtilisin-type protease families

Organism: Arabidopsis thaliana
Source: MapMan bin assignment (Mercator4 X4, Ensembl Plants 39)

Protein degradation > peptidase families > serine-type peptidase activities > subtilisin-type protease families > SBT1 protease (4):
- AT3G14067 (Subtilase family protein)
- AT5G67090 (Subtilisin-like serine endopeptidase family protein)
- SBTI1.1 (subtilase family protein)
- SDD1 (Subtilase family protein)

Protein degradation > peptidase families > serine-type peptidase activities > subtilisin-type protease families > SBT2 protease (6):
- AT1G30600 (Subtilase family protein)
- AT4G30020 (PA-domain containing subtilase family protein)
- SLP3 (subtilisin-like serine protease 3)
- AT5G44530 (Subtilase family protein)
- ALE1 (PA-domain containing subtilase family protein)
- AT4G20430 (Subtilase family protein)

Protein degradation > peptidase families > serine-type peptidase activities > subtilisin-type protease families > SBT3 protease (15):
- AT4G10510 (Subtilase family protein)
- SBT3.3 (Subtilase family protein)
- AT1G32970 (Subtilisin-like serine endopeptidase family protein)
- SBT3.12 (subtilase 3.12)
- AT4G10520 (Subtilase family protein)
- AT1G66210 (Subtilisin-like serine endopeptidase family protein)
- AT4G10540 (Subtilase family protein)
- SBT3.5 (Subtilase family protein)
- AT5G11940 (Subtilase family protein)
- AT4G21323 (Subtilase family protein)
- AT1G66220 (Subtilase family protein)
- AT4G10530 (Subtilase family protein)
- UNE17 (Subtilisin-like serine endopeptidase family protein)
- AT4G10550 (Subtilase family protein)
- AT1G32950 (Subtilase family protein)

Protein degradation > peptidase families > serine-type peptidase activities > subtilisin-type protease families > SBT4 protease (14):
- AT5G58830 (Subtilisin-like serine endopeptidase family protein)
- AT4G15040 (Subtilisin-like serine endopeptidase family protein)
- AT5G59100 (Subtilisin-like serine endopeptidase family protein)
- AT5G59130 (Subtilase family protein)
- AT3G46850 (Subtilase family protein)
- SBT4.13 (subtilase 4.13)
- AT5G58820 (Subtilisin-like serine endopeptidase family protein)
- AT5G58840 (Subtilase family protein)
- AT3G46840 (Subtilase family protein)
- AT2G39850 (Subtilisin-like serine endopeptidase family protein)
- XSP1 (xylem serine peptidase 1)
- AT5G59190 (subtilase family protein)
- SBT4.12 (subtilase 4.12)
- AT5G03620 (Subtilisin-like serine endopeptidase family protein)

Protein degradation > peptidase families > serine-type peptidase activities > subtilisin-type protease families > SBT5 protease (6):
- ATSBT5.2 (Subtilisin-like serine endopeptidase family protein)
- AIR3 (Subtilisin-like serine endopeptidase family protein)
- AT5G45640 (Subtilisin-like serine endopeptidase family protein)
- AT5G45650 (subtilase family protein)
- AT1G20150 (Subtilisin-like serine endopeptidase family protein)
- SBT5.4 (Subtilase family protein)

Protein degradation > peptidase families > serine-type peptidase activities > subtilisin-type protease families > SBT6 > 1 protease (1):
S1P

Identifier: 19.5.2.1
Parent bin: Protein degradation > peptidase families > serine-type peptidase activities
Child terms with annotated genes: Protein degradation > peptidase families > serine-type peptidase activities > subtilisin-type protease families > SBT1 protease (4); Protein degradation > peptidase families > serine-type peptidase activities > subtilisin-type protease families > SBT2 protease (6); Protein degradation > peptidase families > serine-type peptidase activities > subtilisin-type protease families > SBT3 protease (15); Protein degradation > peptidase families > serine-type peptidase activities > subtilisin-type protease families > SBT4 protease (14); Protein degradation > peptidase families > serine-type peptidase activities > subtilisin-type protease families > SBT5 protease (6); Protein degradation > peptidase families > serine-type peptidase activities > subtilisin-type protease families > SBT6 > 1 protease (1)
